UMP biosynthesis via de novo pathway in Croceibacterium mercuriale

Class: Pyrimidine metabolism. Proteins placed by automatic annotation (unreviewed entries).

Sub-pathway: (S)-dihydroorotate from bicarbonate
Step 1 of 3: carbamoyl-phosphate synthase (glutamine-hydrolyzing) (EC 6.3.5.5); glutaminase (EC 3.5.1.2). Genes: carA (PK98_05435, A0A0B2C1D6)
  hydrogencarbonate + L-glutamine + 2 ATP + H2O = carbamoyl phosphate + L-glutamate + 2 ADP + phosphate + 2 H(+) [RHEA:18633]
  L-glutamine + H2O = L-glutamate + NH4(+) [RHEA:15889]
Step 1 of 3: carbamoyl-phosphate synthase (glutamine-hydrolyzing) (EC 6.3.5.5); carbamoyl-phosphate synthase (ammonia) (EC 6.3.4.16). Genes: carB (PK98_05430, A0A0B2BX29)
  hydrogencarbonate + L-glutamine + 2 ATP + H2O = carbamoyl phosphate + L-glutamate + 2 ADP + phosphate + 2 H(+) [RHEA:18633]
  hydrogencarbonate + NH4(+) + 2 ATP = carbamoyl phosphate + 2 ADP + phosphate + 2 H(+) [RHEA:18029]
Step 2 of 3: aspartate carbamoyltransferase (EC 2.1.3.2). Genes: pyrB (PK98_10580, A0A0B2BX69)
  carbamoyl phosphate + L-aspartate = N-carbamoyl-L-aspartate + phosphate + H(+) [RHEA:20013]
Step 3 of 3: dihydroorotase (EC 3.5.2.3). Genes: pyrC (PK98_08210, A0A0B2BZ31)
  (S)-dihydroorotate + H2O = N-carbamoyl-L-aspartate + H(+) [RHEA:24296]

Sub-pathway: orotate from (S)-dihydroorotate (quinone route)
Step 1 of 1: dihydroorotate dehydrogenase (quinone) (EC 1.3.5.2). Genes: pyrD (PK98_12315, A0A0B2BYJ8)
  (S)-dihydroorotate + a quinone = orotate + a quinol [RHEA:30187]

Sub-pathway: UMP from orotate
Step 1 of 2: orotate phosphoribosyltransferase (EC 2.4.2.10). Genes: pyrE (PK98_08345, A0A0B2BZ33)
  orotidine 5'-phosphate + diphosphate = orotate + 5-phospho-alpha-D-ribose 1-diphosphate [RHEA:10380]
Step 2 of 2: orotidine-5'-phosphate decarboxylase (EC 4.1.1.23). Genes: pyrF (PK98_03645, A0A0B2C1B9)
  orotidine 5'-phosphate + H(+) = UMP + CO2 [RHEA:11596]
